Pathway: Selenocompound metabolism - Rugositalea oryzae
KEGG pathway rhz00450
Organism: Rugositalea oryzae (Prokaryotes > Bacteria > Alphaproteobacteria > Rugositalea)
The steps and any description are KEGG's general ones. This genome's genes are matched to them by orthology.
Class: Metabolism > Metabolism of other amino acids

[Reactions]
L-Selenocysteine => L-Alanine + Hydrogen selenide. L-Selenocysteine + Reduced acceptor <=> Hydrogen selenide + L-Alanine + Acceptor (R03599, EC 4.4.1.16). Catalysed by cysteine desulfurase / selenocysteine lyase: RHPLAN_43480.
Selenate => Adenylyl selenate. ATP + Selenate <=> Diphosphate + Adenylyl selenate (R04929, EC 2.7.7.4). Catalysed by bifunctional enzyme CysN/CysC: RHPLAN_51790; sulfate adenylyltransferase subunit 2: RHPLAN_51780.
L-Selenocysteine => L-Selenocystathionine. O-Phosphorylhomoserine + L-Selenocysteine <=> L-Selenocystathionine + Orthophosphate (R04944, EC 2.5.1.48). Catalysed by cystathionine gamma-synthase: RHPLAN_27160, RHPLAN_66180.
L-Selenocystathionine => Selenohomocysteine. L-Selenocystathionine + H2O <=> Selenohomocysteine + Ammonia + Pyruvate (R04941, EC 4.4.1.13). Catalysed by cysteine-S-conjugate beta-lyase: RHPLAN_33550; cysteine-S-conjugate beta-lyase: RHPLAN_59810.
Selenohomocysteine => L-Selenomethionine. Selenohomocysteine + 5-Methyltetrahydropteroyltri-L-glutamate <=> L-Selenomethionine + Tetrahydropteroyltri-L-glutamate (R09365, EC 2.1.1.13, 2.1.1.14). Catalysed by 5-methyltetrahydrofolate--homocysteine methyltransferase: RHPLAN_24140; 5-methyltetrahydropteroyltriglutamate--homocysteine methyltransferase: RHPLAN_00940, RHPLAN_08950, RHPLAN_11430, RHPLAN_11480, RHPLAN_14430, RHPLAN_17560, RHPLAN_21910, RHPLAN_24230, RHPLAN_29820, RHPLAN_36410, RHPLAN_36430, RHPLAN_36460, RHPLAN_41840, RHPLAN_43150, RHPLAN_48780, RHPLAN_49890, RHPLAN_60730, RHPLAN_60920, RHPLAN_67130, RHPLAN_68180.
L-Selenomethionine => Selenomethionyl-tRNA(Met). ATP + L-Selenomethionine + tRNA(Met) <=> AMP + Diphosphate + Selenomethionyl-tRNA(Met) (R04773, EC 6.1.1.10). Catalysed by methionyl-tRNA synthetase: RHPLAN_39830.
L-Selenocysteine => L-Selenocystathionine. O-Succinyl-L-homoserine + L-Selenocysteine <=> L-Selenocystathionine + Succinate (R04946, EC 2.5.1.48). Catalysed by cystathionine gamma-synthase: RHPLAN_27160, RHPLAN_66180.
Selenite => Hydrogen selenide. Hydrogen selenide + 3 NADP+ + 3 H2O <=> Selenite + 3 NADPH + 5 H+ (R03596, EC 1.8.1.9). Catalysed by thioredoxin reductase (NADPH): RHPLAN_19040, RHPLAN_29530, RHPLAN_49330.
Methylselenic acid => Methaneselenol. 2 NADPH + 2 H+ + Methylselenic acid <=> 2 NADP+ + 2 H2O + Methaneselenol (R09372, EC 1.8.1.9). Catalysed by thioredoxin reductase (NADPH): RHPLAN_19040, RHPLAN_29530, RHPLAN_49330.
